Organism: Clostridium intestinale URNW. Proteins placed by automatic annotation (unreviewed entries).

Sub-pathway: 2-amino-4-hydroxy-6-hydroxymethyl-7,8-dihydropteridine diphosphate from 7,8-dihydroneopterin triphosphate
Step 4 of 4: 2-amino-4-hydroxy-6-hydroxymethyldihydropteridine diphosphokinase (EC 2.7.6.3); dihydroneopterin aldolase (EC 4.1.2.25). Genes: CINTURNW_2837 (U2PTR0)
  6-hydroxymethyl-7,8-dihydropterin + ATP = (7,8-dihydropterin-6-yl)methyl diphosphate + AMP + H(+) [RHEA:11412]
  7,8-dihydroneopterin = 6-hydroxymethyl-7,8-dihydropterin + glycolaldehyde [RHEA:10540]

Sub-pathway: 5,6,7,8-tetrahydrofolate from 7,8-dihydrofolate
Step 1 of 1: dihydrofolate reductase (EC 1.5.1.3). Genes: CINTURNW_4022 (U2PQN9)
  (6S)-5,6,7,8-tetrahydrofolate + NADP(+) = 7,8-dihydrofolate + NADPH + H(+) [RHEA:15009]

Pathway: tetrahydrofolate biosynthesis (cofactor biosynthesis) in Clostridium intestinale URNW.
